One subsystem of EMBL GEMs Stenotrophomonas panacihumi JCM 16536, a genome-scale metabolic model of Stenotrophomonas panacihumi JCM 16536: 23 reactions and 15 genes.
The model file names no subsystems; reactions are grouped by the subsystem or pathway that their identifiers have in BiGG, VMH, KEGG or MetaCyc, so a group may be only a fragment of its pathway.

1. 3-deoxy -D-manno-octulosonic -acid 8-phosphate synthase, EC 2.5.1.55
   D-Arabinose 5-phosphate + H2O + Phosphoenolpyruvate => 3-Deoxy-D-manno-octulosonate 8-phosphate + Phosphate  (cytosol)
   Genes: WP_057642744.1

2. 3-deoxy-manno-octulosonate-8-phosphatase, EC 3.1.3.45
   H2O + 3-Deoxy-D-manno-octulosonate 8-phosphate => 3-Deoxy-D-manno-2-octulosonate + Phosphate  (cytosol)
   Genes: WP_057643691.1

3. 3-deoxy-manno-octulosonate cytidylyltransferase, EC 2.7.7.38
   CTP + 3-Deoxy-D-manno-2-octulosonate => CMP-3-deoxy-D-manno-octulosonate + Diphosphate  (cytosol)
   Genes: WP_057643514.1

4. 3-deoxy-D-manno-octulosonic acid transferase, EC 2.4.99.12
   CMP-3-deoxy-D-manno-octulosonate + 2,3,2'3'-Tetrakis(beta-hydroxymyristoyl)-D-glucosaminyl-1,6-beta-D-glucosamine 1,4'-bisphosphate => CMP + H+ + KDO-lipid IV(A)  (cytosol)
   Genes: WP_057649302.1

5. 3-deoxy-D-manno-octulosonic acid transferase, EC 2.4.99.13
   CMP-3-deoxy-D-manno-octulosonate + KDO-lipid IV(A) => CMP + H+ + KDO(2)-lipid IV(A)  (cytosol)
   Genes: WP_057649302.1

6. Endotoxin Synthesis (lauroyl transferase), EC 2.3.1.241
   Dodecanoyl-ACP (n-C12:0ACP) + KDO(2)-lipid IV(A) => Acyl carrier protein + KDO(2)-lipid IV(A) with laurate  (cytosol)
   Genes: WP_057649303.1

7. UDP-N-acetylglucosamine acyltransferase, EC 2.3.1.129
   (R)-3-Hydroxytetradecanoyl-[acyl-carrier protein] + UDP-N-acetyl-D-glucosamine <=> Acyl carrier protein + UDP-3-O-(3-hydroxytetradecanoyl)-N-acetylglucosamine  (cytosol)
   Genes: WP_057648259.1 or (WP_046981398.1 and WP_057648259.1)

8. UDP-3-O-acetylglucosamine deacetylase, EC 3.5.1.108
   H2O + UDP-3-O-(3-hydroxytetradecanoyl)-N-acetylglucosamine => Acetate + UDP-3-O-(3-hydroxytetradecanoyl)-D-glucosamine  (cytosol)
   Genes: WP_057648175.1

9. UDP-3-O-(3-hydroxymyristoyl)glucosamine acyltransferase, EC 2.3.1.191
   (R)-3-Hydroxytetradecanoyl-[acyl-carrier protein] + UDP-3-O-(3-hydroxytetradecanoyl)-D-glucosamine => Acyl carrier protein + H+ + UDP-2,3-bis(3-hydroxytetradecanoyl)glucosamine  (cytosol)
   Genes: WP_057648255.1

10. Lipid A disaccaride synthase, EC 2.4.1.182
   2,3-Bis(3-hydroxytetradecanoyl)-beta-D-glucosaminyl 1-phosphate + UDP-2,3-bis(3-hydroxytetradecanoyl)glucosamine => H+ + Lipid A Disaccharide + UDP  (cytosol)
   Genes: WP_057648261.1

11. Tetraacyldisaccharide 4'kinase, EC 2.7.1.130
   ATP + Lipid A Disaccharide => ADP + H+ + 2,3,2'3'-Tetrakis(beta-hydroxymyristoyl)-D-glucosaminyl-1,6-beta-D-glucosamine 1,4'-bisphosphate  (cytosol)
   Genes: WP_057643518.1

12. UDP-sugar hydrolase, EC 3.6.1.54
   H2O + UDP-2,3-bis(3-hydroxytetradecanoyl)glucosamine => 2 H+ + 2,3-Bis(3-hydroxytetradecanoyl)-beta-D-glucosaminyl 1-phosphate + UMP  (cytosol)
   Genes: WP_057647225.1 or WP_057648151.1

13. Endotoxin Synthesis (myristoyl transferase), EC 2.3.1.243
   KDO(2)-lipid IV(A) with laurate + Myristoyl-ACP (n-C14:0ACP) => Acyl carrier protein + KDO(2)-lipid (A)  (cytosol)

14. Lipid A transport via ABC system (periplasm)
   ATP [cytosol] + H2O [cytosol] + KDO(2)-lipid (A) [cytosol] => ADP [cytosol] + H+ [cytosol] + Phosphate [cytosol] + KDO(2)-lipid (A) [periplasm]
   Genes: WP_057647713.1 or WP_081417988.1

15. Lipid A transport via vector (periplasm to extracellular)
   KDO(2)-lipid (A) [periplasm] => KDO(2)-lipid (A) [extracellular space]

16. Endotoxin Synthesis (palmitoleoyl ACP)
   Cis-hexadec-9-enoyl-[acyl-carrier protein] (n-C16:1) + KDO(2)-lipid IV(A) => Acyl carrier protein + KDO(2)-lipid IV(A) with palmitoleoyl  (cytosol)
   Genes: WP_057649303.1

17. Endotoxin Synthesis (myristoyl transferase)
   KDO(2)-lipid IV(A) with palmitoleoyl + Myristoyl-ACP (n-C14:0ACP) => Acyl carrier protein + Cold adapted KDO(2)-lipid (A)  (cytosol)

18. Lipid (cold) A transport via ABC system (periplasm)
   ATP [cytosol] + H2O [cytosol] + Cold adapted KDO(2)-lipid (A) [cytosol] => ADP [cytosol] + H+ [cytosol] + Phosphate [cytosol] + Cold adapted KDO(2)-lipid (A) [periplasm]
   Genes: WP_081417988.1

19. Cold lipid A transport via vector (periplasm to extracellular)
   Cold adapted KDO(2)-lipid (A) [periplasm] => Cold adapted KDO(2)-lipid (A) [extracellular space]

20. Galactosyltransferase LPS O antigen biosynthesis
   Undecaprenyl phosphate + UDPgalactose => UMP + Undecaprenyl-diphosphate-galactose  (cytosol)

21. Rhamnosyl transferase LPS O antigen biosynthesis
   DTDP-L-rhamnose + Undecaprenyl-diphosphate-galactose => DTDP + H+ + Undecaprenyl-diphosphate-galactose-rhamnose  (cytosol)

22. Mannosyl transferase LPS O antigen biosynthesis
   GDP-D-mannose + Undecaprenyl-diphosphate-galactose-rhamnose => GDP + H+ + Undecaprenyl-diphosphate-galactose-rhamnose-mannose  (cytosol)

23. Abequosyl transferase LPS O antigen biosynthesis
   Undecaprenyl-diphosphate-galactose-rhamnose-mannose + CDP-abequose => CDP + H+ + Undecaprenyl diphosphate galactose-rhamnose-mannose-abequose  (cytosol)

Genes: WP_057649303.1, WP_057643514.1, WP_057643691.1, WP_057642744.1, WP_057647713.1, WP_081417988.1, WP_057648261.1, WP_057649302.1, WP_057643518.1, WP_057648255.1, WP_057648259.1, WP_046981398.1, WP_057648175.1, WP_057647225.1, WP_057648151.1

Subsystem: Lipopolysaccharide Biosynthesis / Recycling